2-deoxy-D-ribose 1-phosphate degradation in Spiroplasma taiwanense CT-1

Class: Carbohydrate degradation. Proteins placed by automatic annotation (unreviewed entries).

Sub-pathway: D-glyceraldehyde 3-phosphate and acetaldehyde from 2-deoxy-alpha-D-ribose 1-phosphate
Step 2 of 2: deoxyribose-phosphate aldolase (EC 4.1.2.4). Genes: deoC (STAIW_v1c04870, S5LTT6)
  2-deoxy-D-ribose 5-phosphate = D-glyceraldehyde 3-phosphate + acetaldehyde [RHEA:12821]
